Purine metabolism - Thermoplasmatales archaeon BRNA1
KEGG pathway tar00230
Organism: Thermoplasmatales archaeon BRNA1 (Prokaryotes > Archaea > Thermoplasmatota > unclassified Thermoplasmatales)
Derived from the reference map by orthology, which does not show that the pathway is active here.
Only part of this genome's gene assignments is listed here.
Class: Metabolism > Nucleotide metabolism

## Reactions
  5-Phosphoribosylamine => 5'-Phosphoribosylglycinamide. ATP + 5-Phosphoribosylamine + Glycine <=> ADP + Orthophosphate + 5'-Phosphoribosylglycinamide (R04144, EC 6.3.4.13). Catalysed by phosphoribosylamine---glycine ligase: TALC_01510.
  5'-Phosphoribosylglycinamide => 5'-Phosphoribosyl-N-formylglycinamide. 10-Formyltetrahydrofolate + 5'-Phosphoribosylglycinamide <=> Tetrahydrofolate + 5'-Phosphoribosyl-N-formylglycinamide (R04325, EC 2.1.2.2). Catalysed by phosphoribosylglycinamide formyltransferase 1: TALC_01418.
  5'-Phosphoribosyl-N-formylglycinamide => 2-(Formamido)-N1-(5'-phosphoribosyl)acetamidine. ATP + 5'-Phosphoribosyl-N-formylglycinamide + L-Glutamine + H2O <=> ADP + Orthophosphate + 2-(Formamido)-N1-(5'-phosphoribosyl)acetamidine + L-Glutamate (R04463, EC 6.3.5.3). Catalysed by phosphoribosylformylglycinamidine synthase subunit PurS: TALC_00150.
  2-(Formamido)-N1-(5'-phosphoribosyl)acetamidine => Aminoimidazole ribotide. ATP + 2-(Formamido)-N1-(5'-phosphoribosyl)acetamidine <=> ADP + Orthophosphate + Aminoimidazole ribotide (R04208, EC 6.3.3.1). Catalysed by phosphoribosylformylglycinamidine cyclo-ligase: TALC_01540.
  1-(5'-Phosphoribosyl)-5-amino-4-(N-succinocarboxamide)-imidazole <=> 1-(5'-Phosphoribosyl)-5-amino-4-imidazolecarboxamide. 1-(5'-Phosphoribosyl)-5-amino-4-(N-succinocarboxamide)-imidazole <=> Fumarate + 1-(5'-Phosphoribosyl)-5-amino-4-imidazolecarboxamide (R04559, EC 4.3.2.2). Catalysed by adenylosuccinate lyase: TALC_00921.
  N6-(1,2-Dicarboxyethyl)-AMP => AMP. N6-(1,2-Dicarboxyethyl)-AMP <=> Fumarate + AMP (R01083, EC 4.3.2.2). Catalysed by adenylosuccinate lyase: TALC_00921.
  Xanthosine 5'-phosphate => GMP. ATP + Xanthosine 5'-phosphate + Ammonia <=> AMP + Diphosphate + GMP (R01230, EC 6.3.5.2). Catalysed by GMP synthase (glutamine-hydrolysing): TALC_01003.
  Xanthosine 5'-phosphate => GMP. ATP + Xanthosine 5'-phosphate + L-Glutamine + H2O <=> AMP + Diphosphate + GMP + L-Glutamate (R01231, EC 6.3.5.2). Catalysed by GMP synthase (glutamine-hydrolysing): TALC_01003.
  D-Ribose 5-phosphate => 5-Phospho-alpha-D-ribose 1-diphosphate. ATP + D-Ribose 5-phosphate <=> AMP + 5-Phospho-alpha-D-ribose 1-diphosphate (R01049, EC 2.7.6.1). Catalysed by ribose-phosphate pyrophosphokinase: TALC_00147.
  1-(5'-Phosphoribosyl)-5-amino-4-imidazolecarboxamide <=> 5-Amino-4-imidazolecarboxyamide. 1-(5'-Phosphoribosyl)-5-amino-4-imidazolecarboxamide + Diphosphate <=> 5-Amino-4-imidazolecarboxyamide + 5-Phospho-alpha-D-ribose 1-diphosphate (R04378, EC 2.4.2.7). Catalysed by adenine phosphoribosyltransferase: TALC_01490.
  AMP <=> Adenine. AMP + Diphosphate <=> Adenine + 5-Phospho-alpha-D-ribose 1-diphosphate (R00190, EC 2.4.2.7). Catalysed by adenine phosphoribosyltransferase: TALC_01490.
  N6-Succino-2-amino-2'-deoxyadenylate => dZMP. N6-Succino-2-amino-2'-deoxyadenylate <=> dZMP + Fumarate (R12851, EC 4.3.2.2). Catalysed by adenylosuccinate lyase: TALC_00921.
  ITP => IDP. ITP + H2O <=> IDP + Orthophosphate (R00719, EC 3.6.1.73). Catalysed by inosine/xanthosine triphosphatase: TALC_00915.

## Modules complete in this genome
  Adenine ribonucleotide biosynthesis, IMP => ADP,ATP (M00049)
  PRPP biosynthesis, ribose-5P => PRPP (M00005)
